AGORA2 Schlesneria paludicola DSM 18645: Glutamate metabolism
Organism: Schlesneria paludicola DSM 18645
10 reactions and 13 genes.

- D-Glutamate <=> L-glutamate in the cytosol. glutamate racemase (EC 5.1.1.3), encoded by g.24393.CDS.6074.
- ATP + L-glutamate + Ammonium => ADP + L-glutamine + proton + hydrogenphosphate in the cytosol. Glutamine Synthetase (EC 6.3.1.2), encoded by 1123242.3.349_19.peg or 1123242.3.4482_18.peg or 1123242.3.7527_18.peg.
- 2 L-glutamate + Nicotinamide adenine dinucleotide phosphate <=> 2-Oxoglutarate + L-glutamine + proton + Nicotinamide adenine dinucleotide phosphate - reduced in the cytosol. L-Glutamate:NADP+ oxidoreductase (transaminating) (EC 1.4.1.13), encoded by g.24393.CDS.355 and g.24393.CDS.13.
- L-glutamate + Water + Nicotinamide adenine dinucleotide phosphate <=> 2-Oxoglutarate + proton + Nicotinamide adenine dinucleotide phosphate - reduced + Ammonium in the cytosol. glutamate dehydrogenase (NADP) (EC 1.4.1.4), encoded by 1123242.3.6242.peg.
- 2-Oxoglutarate + L-glutamine + proton + Nicotinamide adenine dinucleotide - reduced => 2 L-glutamate + Nicotinamide adenine dinucleotide in the cytosol. glutamate synthase (NADH2) (EC 1.4.1.13), encoded by 1123242.3.922_1.peg or 1123242.3.923_2.peg.
- L-glutamate + proton => 4-Aminobutanoate + Carbon dioxide in the cytosol. Glutamate Decarboxylase (EC 4.1.1.15), encoded by g.24393.CDS.6306.
- L-glutamate + Water + Nicotinamide adenine dinucleotide => 2-Oxoglutarate + proton + Nicotinamide adenine dinucleotide - reduced + Ammonium in the cytosol. glutamate dehydrogenase (NAD) (EC 1.4.1.4), encoded by 1123242.3.6242.peg.
- 2-Oxoglutarate + L-glutamine + proton + Nicotinamide adenine dinucleotide phosphate - reduced => 2 L-glutamate + Nicotinamide adenine dinucleotide phosphate in the cytosol. glutamate synthase (NADPH) (EC 1.4.1.13), encoded by 1123242.3.peg.922 or 1123242.3.peg.923.
- 1-Pyrroline-5-carboxylate + 2 Water + Nicotinamide adenine dinucleotide => L-glutamate + proton + Nicotinamide adenine dinucleotide - reduced in the cytosol. 1-pyrroline-5-carboxylate dehydrogenase (EC 1.5.1.12), encoded by g.24393.CDS.6285.
- L-Glutamate 5-semialdehyde + Water + Nicotinamide adenine dinucleotide => L-glutamate + 2 proton + Nicotinamide adenine dinucleotide - reduced in the cytosol. 1-pyrroline-5-carboxylate dehydrogenase (EC 1.5.1.12), encoded by g.24393.CDS.6285.

Genes: 1123242.3.349_19.peg, 1123242.3.4482_18.peg, 1123242.3.7527_18.peg, g.24393.CDS.6306, 1123242.3.6242.peg, g.24393.CDS.355, g.24393.CDS.13, g.24393.CDS.6074, 1123242.3.922_1.peg, 1123242.3.923_2.peg, 1123242.3.peg.922, 1123242.3.peg.923, g.24393.CDS.6285